Lipoprotein biosynthesis (signal peptide cleavage) in Deinococcus maricopensis DSM 21211

Class: Protein modification. Proteins placed by automatic annotation (unreviewed entries).

Other members. Genes: lspA (Deima_0552, E8U572)
